Archaeal ribosomal proteins in Terasakiella SH-1

Genome GCF_004564135.1 (Alphaproteobacteria); 1 of 33 orthologous groups present.

- Rpl7Ae, Ribosomal protein L7Ae (RNA K-turn-binding protein) (COG1358): E4K71_RS14455 (WP_135080795.1, 198 aa)
Not found in this genome: RPP1A (COG2058), RPL13 (COG4352), RPL14A (COG2163), RPL15A (COG1632), RPL18A (COG1727), RPL19A (COG2147), RPL20A (COG2157), RPL21A (COG2139), RPL24A (COG2075), RPL30E (COG1911), RPL31A (COG2097), Rpl32e (COG1717), RPL34A (COG2174), Rpl35A (COG2451), RPL43A (COG1997), RPL37A (COG2126), RPL39 (COG2167), RPL40A (COG1552), RPL42A (COG1631), RPS3A (COG1890), RPS4A (COG1471), RPS6A (COG2125), RPS8A (COG2007), RPS17A (COG1383), RPS19A (COG2238), RPS24A (COG2004), RPS25 (COG4901), RPS26B (COG4830), RPS27ae (COG1998), RPS27A (COG2051), RPS28A (COG2053), RPS30 (COG4919)
